Organism: Aquiflexum balticum DSM 16537. Proteins placed by automatic annotation (unreviewed entries).

Sub-pathway: glutaryl-CoA from L-lysine
Step 6 of 6: dihydrolipoyllysine-residue succinyltransferase (EC 2.3.1.61). Genes: SAMN00777080_0404 (A0A1W2GYT4)
  N(6)-[(R)-dihydrolipoyl]-L-lysyl-[protein] + succinyl-CoA = N(6)-[(R)-S(8)-succinyldihydrolipoyl]-L-lysyl-[protein] + CoA [RHEA:15213]

Pathway: L-lysine degradation via saccharopine pathway (amino-acid degradation) in Aquiflexum balticum DSM 16537.
